Pentose phosphate pathway in Burkholderia pseudomallei 1026b

Class: Carbohydrate degradation. Proteins placed by automatic annotation (unreviewed entries).

Sub-pathway: D-ribose 5-phosphate from D-ribulose 5-phosphate (non-oxidative stage)
Step 1 of 1: ribose-5-phosphate isomerase (EC 5.3.1.6). Genes: rpiA (BP1026B_I1832, A0A0H3HJB7)
  aldehydo-D-ribose 5-phosphate = D-ribulose 5-phosphate [RHEA:14657]

Sub-pathway: D-glyceraldehyde 3-phosphate and beta-D-fructose 6-phosphate from D-ribose 5-phosphate and D-xylulose 5-phosphate (non-oxidative stage)
Step 2 of 3: transaldolase (EC 2.2.1.2). Genes: talB (BP1026B_I2442, A0A0H3HS06)
  D-sedoheptulose 7-phosphate + D-glyceraldehyde 3-phosphate = D-erythrose 4-phosphate + beta-D-fructose 6-phosphate [RHEA:17053]

Sub-pathway: D-ribulose 5-phosphate from D-glucose 6-phosphate (oxidative stage)
Step 1 of 3: glucose-6-phosphate dehydrogenase (NADP(+)) (EC 1.1.1.49); glucose-6-phosphate dehydrogenase [NAD(P)(+)] (EC 1.1.1.363). Genes: zwf (BP1026B_I0709, A0A0H3HMS8)
  D-glucose 6-phosphate + NADP(+) = 6-phospho-D-glucono-1,5-lactone + NADPH + H(+) [RHEA:15841]
Step 2 of 3: 6-phosphogluconolactonase (EC 3.1.1.31). Genes: pgl (BP1026B_I0708, A0A0H3HHH4)
  6-phospho-D-glucono-1,5-lactone + H2O = 6-phospho-D-gluconate + H(+) [RHEA:12556]
Step 3 of 3: phosphogluconate dehydrogenase (NADP(+)-dependent, decarboxylating) (EC 1.1.1.44). Genes: gnd (BP1026B_II1874, A0A0H3HUP3)
  6-phospho-D-gluconate + NADP(+) = D-ribulose 5-phosphate + CO2 + NADPH [RHEA:10116]
